Glycerophospholipid metabolism in Lysobacter silvisoli

Class: Membrane lipid metabolism. Proteins placed by automatic annotation (unreviewed entries).

Member: glycerol-3-phosphate dehydrogenase [NAD(P)(+)] (EC 1.1.1.94); glycerol-3-phosphate dehydrogenase (NAD(+)) (EC 1.1.1.8). Genes: gpsA (DX914_17310, A0A371JYH5)
  sn-glycerol 3-phosphate + NAD(+) = dihydroxyacetone phosphate + NADH + H(+) [RHEA:11092]
  sn-glycerol 3-phosphate + NADP(+) = dihydroxyacetone phosphate + NADPH + H(+) [RHEA:11096]
